Pathway: Peroxisome - Breviolum minutum Mf 1.05b.01 (Symbiodinium minutum Mf 1.05b.01)
KEGG pathway smin04146
Organism: Breviolum minutum Mf 1.05b.01 (Symbiodinium minutum Mf 1.05b.01) (Eukaryotes > Eukaryota > Sar > Alveolata)
Genes are placed on KEGG's reference pathway by orthology. The organism may not use every step.
Class: Cellular Processes > Transport and catabolism

## Interactions and regulation (reference wiring, genes placed by orthology)
  Key: -> activation, -| inhibition, => induced expression, =| repressed expression, --- binding, -+- dissociation, ..> indirect effect, -/- lost interaction, ... state change.
  symbB.v1.2.000723.t1 is linked to symbB.v1.2.005405.t1 (relation type not given)

## Genes
  symbB.v1.2.040698.t1 (v1.2.040698.t1): - [K13335]
  symbB.v1.2.041051.t1 (v1.2.041051.t1): - [K05677; EC 7.6.2.4]
  symbB.v1.2.009145.t1 (v1.2.009145.t1): - [K13339; EC 3.6.4.-]
  symbB.v1.2.000723.t1 (v1.2.000723.t1): - [K13341]
  symbB.v1.2.005405.t1 (v1.2.005405.t1): - [K13342]
  symbB.v1.2.004080.t1 (v1.2.004080.t1): - [K06664; EC 2.3.2.27, 2.3.2.36]
  symbB.v1.2.016263.t1 (v1.2.016263.t1): - [K13347]
  symbB.v1.2.013442.t1 (v1.2.013442.t1): - [K13347]
  symbB.v1.2.033957.t1 (v1.2.033957.t1): - [K13348]
  symbB.v1.2.014369.t1 (v1.2.014369.t1): - [K13348]
  symbB.v1.2.018802.t1 (v1.2.018802.t1): - [K13348]
  symbB.v1.2.002386.t1 (v1.2.002386.t1): - [K01796; EC 5.1.99.4]
  symbB.v1.2.002386.t2 (v1.2.002386.t2): - [K01796; EC 5.1.99.4]
  symbB.v1.2.034764.t1 (v1.2.034764.t1): - [K00232; EC 1.3.3.6]
  symbB.v1.2.034764.t2 (v1.2.034764.t2): - [K00232; EC 1.3.3.6]
  symbB.v1.2.019398.t1 (v1.2.019398.t1): - [K00232; EC 1.3.3.6]
  symbB.v1.2.036595.t1 (v1.2.036595.t1): - [K07513; EC 2.3.1.16]
  symbB.v1.2.036596.t1 (v1.2.036596.t1): - [K07513; EC 2.3.1.16]
  symbB.v1.2.036597.t1 (v1.2.036597.t1): - [K07513; EC 2.3.1.16]
  symbB.v1.2.040401.t1 (v1.2.040401.t1): - [K12663; EC 5.3.3.21]
  symbB.v1.2.025586.t1 (v1.2.025586.t1): - [K01897; EC 6.2.1.3]
  symbB.v1.2.022102.t1 (v1.2.022102.t1): - [K01897; EC 6.2.1.3]
  symbB.v1.2.032971.t1 (v1.2.032971.t1): - [K01897; EC 6.2.1.3]
  symbB.v1.2.025587.t1 (v1.2.025587.t1): - [K01897; EC 6.2.1.3]
  symbB.v1.2.024563.t2 (v1.2.024563.t2): - [K03426; EC 3.6.1.22]
  symbB.v1.2.032495.t1 (v1.2.032495.t1): - [K00803; EC 2.5.1.26]
  symbB.v1.2.016915.t1 (v1.2.016915.t1): - [K00803; EC 2.5.1.26]
  symbB.v1.2.025112.t1 (v1.2.025112.t1): - [K11187; EC 1.11.1.24]
  symbB.v1.2.017796.t1 (v1.2.017796.t1): - [K11187; EC 1.11.1.24]
  symbB.v1.2.010456.t1 (v1.2.010456.t1): - [K04564; EC 1.15.1.1]
  symbB.v1.2.010457.t1 (v1.2.010457.t1): - [K04564; EC 1.15.1.1]
